Lactobacillus_kitasatonis_MAG_01_testmultiplegenomes (TheMEMOLab/SalmonMicrobialGenomeAtlas_SMGA): Benzoate degradation
Organism: Lactobacillus kitasatonis
3 reactions and 3 genes.

reaction | equation | compartment | EC | gene rule | PMID
4-carboxymuconolactone decarboxylase | 2-Carboxy-2,5-dihydro-5-oxofuran-2-acetate + H+ → 5-Oxo-4,5-dihydrofuran-2-acetate + CO2 | cytosol | 4.1.1.44 | Lactobacillus_kitasatonis_MAG_01__testmultiplegenomes.RAST.CDS.997 | -
muconate cycloisomerase | cis,cis-Muconate + H+ ⇌ mucolactone | cytosol | 5.5.1.1 | Lactobacillus_kitasatonis_MAG_01__testmultiplegenomes.RAST.CDS.1643 | -
2-Carboxy-2,5-dihydro-5-oxofuran-2-acetate lyase (decyclizing) | 2-Carboxy-2,5-dihydro-5-oxofuran-2-acetate ⇌ 3-Carboxy-cis,cis-muconate + H+ | cytosol | - | Lactobacillus_kitasatonis_MAG_01__testmultiplegenomes.RAST.CDS.1474 | -